# Terpenoid backbone biosynthesis - Pseudogemmatithrix spongiicola
KEGG pathway pspc00900
Organism: Pseudogemmatithrix spongiicola (Prokaryotes > Bacteria > Gemmatimonadota > Pseudogemmatithrix)
Projected from a reference pathway through KEGG orthologs, so not all of it need apply to this organism.
Only part of this genome's gene assignments is listed here.
Class: Metabolism > Metabolism of terpenoids and polyketides

Terpenoids, also known as isoprenoids, are a large class of natural products consisting of isoprene (C5) units. There are two biosynthetic pathways, the mevalonate pathway and the non-mevalonate pathway or the MEP/DOXP pathway, for the terpenoid building blocks: isopentenyl diphosphate (IPP) and dimethylallyl diphosphate (DMAPP). The action of prenyltransferases then generates higher-order building blocks: geranyl diphosphate (GPP), farsenyl diphosphate (FPP), and geranylgeranyl diphosphate (GGPP), which are the precursors of monoterpenoids (C10), sesquiterpenoids (C15), and diterpenoids (C20), respectively. Condensation of these building blocks gives rise to the precursors of sterols (C30) and carotenoids (C40). The MEP/DOXP pathway is absent in higher animals and fungi, but in green plants the MEP/DOXP and mevalonate pathways co-exist in separate cellular compartments. The MEP/DOXP pathway, operating in the plastids, is responsible for the formation of essential oil monoterpenes and linalyl acetate, some sesquiterpenes, diterpenes, and carotenoids and phytol. The mevalonate pathway, operating in the cytosol, gives rise to triterpenes, sterols, and most sesquiterpenes.

C5 isoprenoid biosynthesis, non-mevalonate pathway (module M00096, partly present)
1. D-Glyceraldehyde 3-phosphate + Pyruvate <=> 1-Deoxy-D-xylulose 5-phosphate. Pyruvate + D-Glyceraldehyde 3-phosphate <=> 1-Deoxy-D-xylulose 5-phosphate + CO2 (R05636, EC 2.2.1.7). Catalysed by 1-deoxy-D-xylulose-5-phosphate synthase: dxs (Strain318_001688).
2. 1-Deoxy-D-xylulose 5-phosphate => 2-C-Methyl-D-erythritol 4-phosphate. 2-C-Methyl-D-erythritol 4-phosphate + NADP+ <=> 1-Deoxy-D-xylulose 5-phosphate + NADPH + H+ (R05688, EC 1.1.1.267). Catalysed by 1-deoxy-D-xylulose-5-phosphate reductoisomerase: dxr (Strain318_001651).
3. 2-C-Methyl-D-erythritol 4-phosphate => 4-(Cytidine 5'-diphospho)-2-C-methyl-D-erythritol. 2-C-Methyl-D-erythritol 4-phosphate + CTP <=> 4-(Cytidine 5'-diphospho)-2-C-methyl-D-erythritol + Diphosphate (R05633, EC 2.7.7.60). Catalysed by 2-C-methyl-D-erythritol 4-phosphate cytidylyltransferase: ispD (Strain318_001535).
4. 4-(Cytidine 5'-diphospho)-2-C-methyl-D-erythritol => 2-Phospho-4-(cytidine 5'-diphospho)-2-C-methyl-D-erythritol. 4-(Cytidine 5'-diphospho)-2-C-methyl-D-erythritol + ATP <=> 2-Phospho-4-(cytidine 5'-diphospho)-2-C-methyl-D-erythritol + ADP (R05634, EC 2.7.1.148). Catalysed by 4-diphosphocytidyl-2-C-methyl-D-erythritol kinase: ispE (Strain318_001041).
5. 2-Phospho-4-(cytidine 5'-diphospho)-2-C-methyl-D-erythritol => 2-C-Methyl-D-erythritol 2,4-cyclodiphosphate. 2-Phospho-4-(cytidine 5'-diphospho)-2-C-methyl-D-erythritol <=> 2-C-Methyl-D-erythritol 2,4-cyclodiphosphate + CMP (R05637, EC 4.6.1.12). Catalysed by 2-C-methyl-D-erythritol 2,4-cyclodiphosphate synthase: ispF (Strain318_001477).
6. 2-C-Methyl-D-erythritol 2,4-cyclodiphosphate => 1-Hydroxy-2-methyl-2-butenyl 4-diphosphate. 2-C-Methyl-D-erythritol 2,4-cyclodiphosphate + 2 Reduced ferredoxin <=> 1-Hydroxy-2-methyl-2-butenyl 4-diphosphate + H2O + 2 Oxidized ferredoxin (R08689, EC 1.17.7.1). Catalysed by (E)-4-hydroxy-3-methylbut-2-enyl-diphosphate synthase: ispG (Strain318_000054). Alternatively: 1-Hydroxy-2-methyl-2-butenyl 4-diphosphate + H2O + Oxidized flavodoxin <=> 2-C-Methyl-D-erythritol 2,4-cyclodiphosphate + Reduced flavodoxin (R10859, EC 1.17.7.3). Catalysed by (E)-4-hydroxy-3-methylbut-2-enyl-diphosphate synthase: ispG.
7. 1-Hydroxy-2-methyl-2-butenyl 4-diphosphate => Isopentenyl diphosphate. Reaction R05884.
8. Isopentenyl diphosphate <=> Dimethylallyl diphosphate. Reaction R01123.

C10-C20 isoprenoid biosynthesis, bacteria (module M00364, partly present)
1. Dimethylallyl diphosphate + Isopentenyl diphosphate => Geranyl diphosphate. Dimethylallyl diphosphate + Isopentenyl diphosphate <=> Diphosphate + Geranyl diphosphate (R01658, EC 2.5.1.1). Catalysed by geranylgeranyl diphosphate synthase, type II: Strain318_001689.
2. Geranyl diphosphate + Isopentenyl diphosphate => trans,trans-Farnesyl diphosphate. Geranyl diphosphate + Isopentenyl diphosphate <=> Diphosphate + trans,trans-Farnesyl diphosphate (R02003, EC 2.5.1.10). Catalysed by geranylgeranyl diphosphate synthase, type II: Strain318_001689.
3. trans,trans-Farnesyl diphosphate + Isopentenyl diphosphate => Geranylgeranyl diphosphate. trans,trans-Farnesyl diphosphate + Isopentenyl diphosphate <=> Diphosphate + Geranylgeranyl diphosphate (R02061, EC 2.5.1.29). Catalysed by geranylgeranyl diphosphate synthase, type II: Strain318_001689.

Further reactions
Acetyl-CoA <=> Acetoacetyl-CoA. 2 Acetyl-CoA <=> CoA + Acetoacetyl-CoA (R00238, EC 2.3.1.9). Catalysed by acetyl-CoA C-acetyltransferase: Strain318_001089.
